Pyrimidine metabolism in Sphingobacterium sp. 21
Subsystem of KBase model GCF_000192845.1, a genome-scale metabolic model of Sphingobacterium sp. 21. It holds 38 reactions and 39 genes.
The model file names no subsystems; reactions are grouped by the subsystem or pathway that their identifiers have in BiGG, VMH, KEGG or MetaCyc, so a group may be only a fragment of its pathway.

1. ATP:CMP phosphotransferase (rxn00364_c0), EC 2.7.4.14, 2.7.4.25
   ATP + CMP + H+ <-> ADP + CDP  (cytosol)
   Genes: SPH21_RS15610
   KEGG R00512

2. 2'-Deoxycytidine diphosphate:oxidized-thioredoxin 2'-oxidoreductase (rxn06076_c0), EC 1.17.4.1
   CDP + trdrd -> H2O + dCDP + trdox  (cytosol)
   Genes: SPH21_RS01660 or (SPH21_RS14490 and SPH21_RS14485 and SPH21_RS14495) or SPH21_RS01655
   KEGG R02024

3. ATP:dCDP phosphotransferase (rxn01673_c0), EC 2.7.4.6
   ATP + dCDP <-> ADP + dCTP  (cytosol)
   Genes: SPH21_RS06100
   KEGG R02326

4. dCTP aminohydrolase (rxn01672_c0), EC 3.5.4.13
   H2O + H+ + dCTP -> NH3 + dUTP  (cytosol)
   Genes: SPH21_RS03375
   KEGG R02325

5. ATP:dUDP phosphotransferase (rxn01678_c0), EC 2.7.4.6
   ATP + dUDP <-> ADP + dUTP  (cytosol)
   Genes: SPH21_RS06100
   KEGG R02331

6. ATP:dCMP phosphotransferase (rxn01219_c0), EC 2.7.4.14, 2.7.4.25
   ATP + H+ + dCMP <-> ADP + dCDP  (cytosol)
   Genes: SPH21_RS15610
   KEGG R01665

7. NADPH:oxidized-thioredoxin oxidoreductase (rxn05289_c0), EC 1.6.4.5, 1.8.1.9
   NADPH + H+ + trdox <-> NADP + trdrd  (cytosol)
   Genes: SPH21_RS22775 and SPH21_RS16365 and SPH21_RS15840 and SPH21_RS13620 and SPH21_RS14780
   KEGG R02016

8. 2'-Deoxyuridine 5'-diphosphate:oxidized-thioredoxin 2'-oxidoreductase (rxn06075_c0), EC 1.17.4.1
   UDP + trdrd -> H2O + dUDP + trdox  (cytosol)
   Genes: SPH21_RS01660 or (SPH21_RS14490 and SPH21_RS14485 and SPH21_RS14495) or SPH21_RS01655
   KEGG R02018

9. ATP:CDP phosphotransferase (rxn00409_c0), EC 2.7.4.6
   ATP + CDP <-> ADP + CTP  (cytosol)
   Genes: SPH21_RS06100
   KEGG R00570

10. UTP:ammonia ligase(ADP-forming) (rxn00410_c0), EC 6.3.4.2
   ATP + NH3 + UTP <-> ADP + Phosphate + CTP + 2 H+  (cytosol)
   Genes: SPH21_RS17510
   KEGG R00571

11. CTP aminohydrolase (rxn00407_c0), EC 3.5.4.13
   H2O + CTP + H+ -> NH3 + UTP  (cytosol)
   Genes: SPH21_RS03375
   KEGG R00568

12. UTP:L-glutamine amido-ligase (ADP-forming) (rxn00412_c0), EC 6.3.4.2
   H2O + ATP + L-Glutamine + UTP -> ADP + Phosphate + L-Glutamate + CTP + 2 H+  (cytosol)
   Genes: SPH21_RS17510
   KEGG R00573

13. UTP:cytidine 5'-phosphotransferase (rxn00368_c0), EC 2.7.1.48
   UTP + Cytidine <-> UDP + CMP + H+  (cytosol)
   Genes: SPH21_RS23005
   KEGG R00516

14. ATP:UDP phosphotransferase (rxn00117_c0), EC 2.7.4.6
   ATP + UDP <-> ADP + UTP  (cytosol)
   Genes: SPH21_RS06100
   KEGG R00156

15. Cytosine aminohydrolase (rxn00717_c0), EC 3.5.4.1
   H2O + H+ + Cytosine -> NH3 + Uracil  (cytosol)
   Genes: SPH21_RS09510
   KEGG R00974

16. uracil hydro-lyase (adding D-ribose 5-phosphate;pseudouridine-5'-phosphate-forming) (rxn00776_c0), EC 3.2.-.-, 4.2.1.70
   Uracil + ribose-5-phosphate -> H2O + Pseudouridine 5'-phosphate  (cytosol)
   Genes: (SPH21_RS02710 and SPH21_RS11955) or (SPH21_RS15475 and SPH21_RS25960 and SPH21_RS17665)
   KEGG R01055

17. UMP:diphosphate phospho-alpha-D-ribosyltransferase (rxn00711_c0), EC 2.4.2.9
   PPi + H+ + UMP <-> Uracil + PRPP  (cytosol)
   Genes: SPH21_RS10980 and SPH21_RS03565 and SPH21_RS05635
   KEGG R00966

18. deoxyuridine:orthophosphate 2-deoxy-D-ribosyltransferase (rxn01799_c0), EC 2.4.2.1, 2.4.2.23, 2.4.2.3
   Phosphate + Deoxyuridine <-> Uracil + deoxyribose-1-phosphate  (cytosol)
   Genes: SPH21_RS16900 and SPH21_RS01700
   KEGG R02484

19. Orotidine-5'-phosphate:diphosphate phospho-alpha-D-ribosyl-transferase (rxn01362_c0), EC 2.4.2.10
   PRPP + Orotate -> PPi + H+ + Orotidylic acid  (cytosol)
   Genes: SPH21_RS15690
   KEGG R01870

20. orotidine-5'-phosphate carboxy-lyase (UMP-forming) (rxn00710_c0), EC 4.1.1.23
   H+ + Orotidylic acid -> CO2 + UMP  (cytosol)
   Genes: SPH21_RS19940
   KEGG R00965

21. GTP:uridine 5'-phosphotransferase (rxn00713_c0), EC 2.7.1.48
   GTP + Uridine <-> GDP + H+ + UMP  (cytosol)
   Genes: SPH21_RS23005
   KEGG R00968

22. ATP:uridine 5'-phosphotransferase (rxn00709_c0), EC 2.7.1.48
   ATP + Uridine <-> ADP + H+ + UMP  (cytosol)
   Genes: SPH21_RS23005
   KEGG R00964

23. ITP:uridine 5'-phosphotransferase (rxn00715_c0), EC 2.7.1.48
   ITP + Uridine <-> H+ + IDP + UMP  (cytosol)
   Genes: SPH21_RS23005
   KEGG R00970

24. ITP:cytidine 5'-phosphotransferase (rxn00707_c0), EC 2.7.1.48
   ITP + Cytidine <-> CMP + H+ + IDP  (cytosol)
   Genes: SPH21_RS15610
   KEGG R00962

25. ATP:UMP phosphotransferase (rxn00119_c0), EC 2.7.4.14, 2.7.4.22, 2.7.4.4
   ATP + H+ + UMP -> ADP + UDP  (cytosol)
   KEGG R00158

26. (S)-Dihydroorotate amidohydrolase (rxn01465_c0), EC 3.5.2.3
   H2O + S-Dihydroorotate <-> H+ + N-Carbamoyl-L-aspartate  (cytosol)
   Genes: SPH21_RS25275 and SPH21_RS19295
   KEGG R01993

27. GTP:cytidine 5'-phosphotransferase (rxn00369_c0), EC 2.7.1.-, 2.7.1.48
   GTP + Cytidine <-> GDP + CMP + H+  (cytosol)
   Genes: SPH21_RS23005
   KEGG R00517

28. 5-Methylcytosine aminohydrolase (rxn01025_c0), EC 3.5.4.1
   H2O + H+ + 5-Methylcytosine -> NH3 + Thymine  (cytosol)
   Genes: SPH21_RS09510
   KEGG R01411

29. P1,P4-bis(5'-uridyl)-tetraphosphate uridylohydrolase (rxn00714_c0), EC 3.6.1.17
   H2O + UppppU -> UTP + H+ + UMP  (cytosol)
   Genes: SPH21_RS15695
   KEGG R00969

30. hydrogen-carbonate:L-glutamine amido-ligase (ADP-forming, carbamate-phosphorylating) (rxn00414_c0), EC 6.3.5.5
   H2O + 2 ATP + L-Glutamine + H2CO3 -> 2 ADP + Phosphate + L-Glutamate + 2 H+ + Carbamoylphosphate  (cytosol)
   Genes: SPH21_RS05515 and SPH21_RS01630
   KEGG R00575

31. Carbamoyl-phosphate:L-aspartate carbamoyltransferase (rxn01018_c0), EC 2.1.3.2
   L-Aspartate + Carbamoylphosphate -> Phosphate + H+ + N-Carbamoyl-L-aspartate  (cytosol)
   Genes: SPH21_RS10975
   KEGG R01397

32. ATP:cytidine 5'-phosphotransferase (rxn00365_c0), EC 2.7.1.-, 2.7.1.213, 2.7.1.48
   ATP + Cytidine <-> ADP + CMP + H+  (cytosol)
   Genes: SPH21_RS23005
   KEGG R00513

33. ATP:thymidine 5'-phosphotransferase (rxn01143_c0), EC 2.7.1.21
   ATP + Thymidine <-> ADP + H+ + dTMP  (cytosol)
   Genes: SPH21_RS11715
   KEGG R01567

34. ATP:dTMP phosphotransferase (rxn01513_c0), EC 2.7.4.12, 2.7.4.13, 2.7.4.9
   ATP + H+ + dTMP <-> ADP + dTDP  (cytosol)
   Genes: SPH21_RS17625
   KEGG R02094

35. ATP:dTDP phosphotransferase (rxn01512_c0), EC 2.7.4.6
   ATP + dTDP <-> ADP + TTP  (cytosol)
   Genes: SPH21_RS06100
   KEGG R02093

36. ATP:deoxyuridine 5'-phosphotransferase (rxn01518_c0), EC 2.7.1.21
   ATP + Deoxyuridine <-> ADP + H+ + dUMP  (cytosol)
   Genes: SPH21_RS11715
   KEGG R02099

37. 2'-Deoxyuridine 5'-monophosphate phosphohydrolase (rxn01521_c0), EC 3.1.3.5
   H2O + dUMP -> Phosphate + Deoxyuridine  (cytosol)
   Genes: SPH21_RS25485 and SPH21_RS16540
   KEGG R02102

38. 5,10-Methylenetetrahydrofolate:dUMP C-methyltransferase (rxn01520_c0), EC 2.1.1.45
   5-10-Methylenetetrahydrofolate + dUMP -> dTMP + Dihydrofolate  (cytosol)
   Genes: SPH21_RS14800
   KEGG R02101